EMBL GEMs Cruoricaptor ignavus DSM 25479: genome-scale metabolic model of Cruoricaptor ignavus DSM 25479
Built automatically with CarveMe from the RefSeq genome (Machado et al. 2018, PMID 30192979).

The model has 1235 reactions, 973 metabolites and 422 genes. Metabolites by compartment: cytosol 699, periplasm 156, extracellular space 118.
The model file names no subsystems; reactions are grouped by the subsystem or pathway that their identifiers have in BiGG, VMH, KEGG or MetaCyc, so a group may be only a fragment of its pathway.

Subsystems (reactions, genes):
- Cell Envelope Biosynthesis: 124, 44
- Exchange and demand reactions: 115, 0
- Cofactor and Prosthetic Group Biosynthesis: 90, 69
- Glycerophospholipid metabolism: 89, 13
- Nucleotide Salvage Pathway: 87, 30
- Transport, Inner Membrane: 79, 11
- Lipopolysaccharide Biosynthesis / Recycling: 71, 24
- Transport, Outer Membrane Porin: 54, 2
- Membrane Lipid Metabolism: 42, 21
- Transport: 36, 19
- Alternate Carbon Metabolism: 32, 26
- Transport, extracellular: 25, 10
- Purine and Pyrimidine Biosynthesis: 22, 15
- Inorganic Ion Transport and Metabolism: 20, 9
- Methionine Metabolism: 18, 9
- Glycolysis / Gluconeogenesis: 18, 19
- Murein Recycling: 16, 11
- Transport, Outer Membrane: 14, 4
- Arginine and proline metabolism: 14, 11
- Reactions with no subsystem: 13, 8
- Folate Metabolism: 12, 10
- Citric Acid Cycle: 11, 13
- Murein Biosynthesis: 10, 6
- Cysteine Metabolism: 9, 13
- Glycine and Serine Metabolism: 9, 8
- Alanine and Aspartate Metabolism: 8, 8
- Threonine and Lysine Metabolism: 8, 8
- Aromatic Compound degradation: 8, 1
- Tyrosine, Tryptophan, and Phenylalanine Metabolism: 8, 7
- Lipids: 7, 7
- Pentose phosphate pathway: 7, 7
- Valine, leucine, and isoleucine metabolism: 6, 4
- Aromatic Compounds Degradation, B Ketoadipate pathway: 6, 1
- Lysine metabolism: 6, 3
- NAD Metabolism: 6, 5
- Amino Acid Metabolism: 5, 2
- Histidine metabolism: 5, 4
- Glutamate metabolism: 5, 4
- Amino acids and related molecules: 5, 3
- 4 hydroxyphenylacetate catabolism: 4, 1
- Lysine biosynthesis: 4, 3
- Nucleotide Metabolism: 4, 4
- Pyrimidine metabolism: 4, 3
- Valine, leucine and isoleucine degradation: 4, 2
- Glycine, serine, alanine, and threonine metabolism: 4, 2
- Anaplerotic Reactions: 4, 5
- Nucleotides and nucleic acids: 3, 3
- Tyrosine metabolism: 3, 1
- Fatty Acid Degradation: 3, 4
- Riboflavin metabolism: 3, 4
- TCA cycle: 3, 2
- Sterol Biosynthesis: 3, 1
- Fatty acid activation: 3, 4
- Energy Metabolism: 3, 1
- Central Metabolism: 3, 5
- Glyoxylate and dicarboxylate metabolism: 3, 1
- Fatty acid synthesis: 3, 2
- Oxidative Phosphorylation: 3, 6
- Vitamins and Cofactor Biosynthesis: 2, 2
- cyanophycin metabolism: 2, 2
- Other Amino Acid Metabolism: 2, 2
- Folate biosynthesis: 2, 2
- Polyprenyl Metabolism: 2, 1
- Nitrogen metabolism: 2, 1
- Methylglyoxal Metabolism: 2, 2
- Biomass and maintenance functions: 2, 3
- Gluconeogenesis: 2, 1
- Respiration: 2, 2
- Sulfur metabolism: 2, 0
- Ubiquinone and other terpenoid-quinone biosynthesis: 1, 1
- Benzoate degradation: 1, 0
- Urea cycle and metabolism of amino groups: 1, 0
- Aminosugars metabolism: 1, 0
- Nucleotides: 1, 1
- IMP Biosynthesis: 1, 2
- Starch metabolism: 1, 1
- Purine metabolism: 1, 1
- UTP/CTP de novo Synthesis: 1, 1
- Pyruvate metabolism: 1, 1
- Carbohydrates and related molecules: 1, 0
- Glycine, serine and threonine metabolism: 1, 0
- One carbon pool by folate: 1, 2
- Membrane Metabolism: 1, 0
- Putative Transporters: 1, 1
- Glyoxylate Metabolism: 1, 0
- Glycogen Metabolism: 1, 1
- Calvin cycle/Pentose phosphate pathway: 1, 0
- Butanoate metabolism: 1, 2
- Fatty acid elongation: 1, 2
- Starch and sucrose metabolism: 1, 2
- Fructose and mannose metabolism: 1, 1
- Nicotinate and nicotinamide metabolism: 1, 1
- Other: 1, 0
- Nitrite metabolism: 1, 1
- Glutathione metabolism: 1, 0
- Cofactor and Prosthetic Group Metabolism: 1, 2
- ATP-driven transport: 1, 0
- Aminosugar metabolism: 1, 1

Biomass reaction Biomass reaction: 0.000215957 10-Formyltetrahydrofolate + 0.497466 L-Alanine + 0.000215957 S-Adenosyl-L-methionine + 0.286451 L-Arginine + 0.233442 L-Asparagine + 0.233442 L-Aspartate + 52.4155 ATP + 0.00504062 Calcium + 0.00504062 Chloride + 0.000557809 Coenzyme A + 9.68419e-05 Co2+ + 0.129292 CTP + 0.000686609 Cu2+ + 0.0886878 L-Cysteine + 0.0253397 DATP + 0.0261638 DCTP + 0.0261638 DGTP + 0.0253397 DTTP + 0.000215957 Flavin adenine dinucleotide oxidized + 0.00650293 Fe2+ + 0.00756142 Fe3+ + 0.254849 L-Glutamine + 0.254849 L-Glutamate + 0.59329 Glycine + 0.208303 GTP + 47.0666 H2O + 0.0917461 L-Histidine + 0.281354 L-Isoleucine + 0.189029 Potassium + 0.436303 L-Leucine + 0.332324 L-Lysine + 0.148832 L-Methionine + 0.00840103 Magnesium + 0.000215957 5,10-Methylenetetrahydrofolate + 0.000669178 Mn2+ + 9.68419e-05 Menaquinol 8 + 0.00177318 Nicotinamide adenine dinucleotide + 0.000432883 Nicotinamide adenine dinucleotide phosphate + 0.179414 L-Phenylalanine + 0.214074 L-Proline + 0.000215957 Pyridoxal 5'-phosphate + 0.000215957 Riboflavin + 0.208977 L-Serine + 0.004201 Sulfate + 0.000215957 5,6,7,8-Tetrahydrofolate + 0.000215957 Thiamine diphosphate + 0.245675 L-Threonine + 0.0550478 L-Tryptophan + 0.133541 L-Tyrosine + 0.0968419 Undecaprenyl-diphospho-N-acetylmuramoyl-(N-acetylglucosamine)-L-ala-D-glu-meso-2,6-diaminopimeloyl-D-ala-D-ala + 0.139553 UTP + 0.409798 L-Valine + 0.000330231 Zinc => 52.2462 ADP + 52.2462 H+ + 52.242 Phosphate + 0.749462 Diphosphate